Phenylacetate degradation in Ammonifex thiophilus

Class: Aromatic compound metabolism. Proteins placed by automatic annotation (unreviewed entries).

Member: phenylacetate--CoA ligase (EC 6.2.1.30). Genes: DXX99_02415 (A0A3D8P4P2), DXX99_03210 (A0A3D8P532), DXX99_03225 (A0A3D8P7N0)
  2-phenylacetate + ATP + CoA = phenylacetyl-CoA + AMP + diphosphate [RHEA:20956]
